Organism: Prasinoderma coloniale
Source: MapMan bin assignment (PLAZA 5.0)

Genes assigned to this bin (1):
- PRCOL_00001396

MapMan bin: Coenzyme metabolism > iron-sulfur cluster assembly machinery > mitochondrial ISC system > transfer phase > chaperone (HSCA)
Identifier: 7.11.2.2.5
Parent bin: Coenzyme metabolism > iron-sulfur cluster assembly machinery > mitochondrial ISC system > transfer phase
